Organism: Rattus norvegicus (translated from human by orthology)

Regulation collected from pathway and interaction resources:
- A0A0G2K8Y1 acts on [this gene product] [PhosphoPoint, SPIKE; PMID 14743216, 17145710]
- Map3k1 acts on [this gene product] [PhosphoPoint, SPIKE; PMID 14743216, 17145710]
- Ripk3 acts on [this gene product] [PhosphoPoint, SPIKE; PMID 14743216, 17145710]
- Tp53 (Cellular tumor antigen p53) activates [this gene product] [SPIKE, Wang; PMID 18431400]
- Signalling regulators without a cited paper, each activates [this gene product]: A0A8I6G5P0, Eif1, Eif1-ps8, Eif1a, Eif1ax, Eif5, Eif5b, Eif6, Rps6kb1 [Wang]
- Signalling regulators without a cited paper, each acts on [this gene product]: A6JJR8, Cdk2 [HPRD, PhosphoSite, iPTMnet]
- Tp53 (Cellular tumor antigen p53) regulates transcription of [this gene product] [DoRothEA-reviews, HOCOMOCO, PAZAR, ReMap, DoRothEA confidence A; PMID 18431400, 21394211]
- A0A0G2JSI8 regulates transcription of [this gene product] [HTRIdb; PMID 20610535]
- A6IUK8 regulates transcription of [this gene product] [HTRIdb; PMID 21245298]
- Phosphorylation at Ser27 by A6JJR8 [HPRD, PhosphoSite]; Cdk2 [HPRD, PhosphoSite]
- Binding partners, no direction known: Apc [SPIKE; PMID 20936779]; Enoph1 [HPRD, Lit-BM-17, SPIKE; PMID 16169070, 21900206]; LOC100359505 [HINT, Wang; PMID 23636399, 25901680, 25957688, 26155016, 27665925, 28723557, 28732596, 29143818, 29875412, 31080011, 31160784, 32268098, 32680882, 32687489, 32744497, 32883864, 32908316, 32995777, 33009412, 33208940, 33289941, 33908345, 35489072, 35732735, 36259929, 36321656, 36951107, 37020024, 37733586, 37802027, 37992713, 38227611, 38287194, 38641729]; Rps13 [HINT, Wang; PMID 23636399, 25901680, 25957688, 26155016, 27665925, 28723557, 28732596, 29143818, 29401259, 29875412, 31080011, 31160784, 32268098, 32680882, 32687489, 32744497, 32883864, 32908316, 32995777, 33009412, 33208940, 33289941, 33908345, 34516797, 35489072, 35732735, 36259929, 36321656, 36951107, 37020024, 37733586, 37802027, 37992713, 38227611, 38287194, 38641729]; Rps13 [HINT, Wang; PMID 23636399, 25901680, 25957688, 26155016, 27665925, 28723557, 28732596, 29143818, 29401259, 29875412, 31080011, 31160784, 32268098, 32680882, 32687489, 32744497, 32883864, 32908316, 32995777, 33009412, 33208940, 33289941, 33908345, 34516797, 35489072, 35732735, 36259929, 36321656, 36951107, 37020024, 37733586, 37802027, 37992713, 38227611, 38287194, 38641729]; Rps15a [HINT, Wang; PMID 23636399, 25901680, 25957688, 26155016, 27665925, 28723557, 28732596, 29143818, 29401259, 29875412, 31080011, 31160784, 32268098, 32680882, 32687489, 32744497, 32883864, 32908316, 32995777, 33009412, 33208940, 33289941, 33908345, 34516797, 35489072, 35732735, 36259929, 36321656, 36951107, 37020024, 37733586, 37802027, 37992713, 38227611, 38287194, 38641729]; Rps15al2 [HINT, Wang; PMID 23636399, 25901680, 25957688, 26155016, 27665925, 28723557, 28732596, 29143818, 29401259, 29875412, 31080011, 31160784, 32268098, 32680882, 32687489, 32744497, 32883864, 32908316, 32995777, 33009412, 33208940, 33289941, 33908345, 34516797, 35489072, 35732735, 36259929, 36321656, 36951107, 37020024, 37733586, 37802027, 37992713, 38227611, 38287194, 38641729]; Rps15al4 [HINT, Wang; PMID 23636399, 25901680, 25957688, 26155016, 27665925, 28723557, 28732596, 29143818, 29401259, 29875412, 31080011, 31160784, 32268098, 32680882, 32687489, 32744497, 32883864, 32908316, 32995777, 33009412, 33208940, 33289941, 33908345, 34516797, 35489072, 35732735, 36259929, 36321656, 36951107, 37020024, 37733586, 37802027, 37992713, 38227611, 38287194, 38641729]; Rps21 [HINT, Wang; PMID 23636399, 25901680, 25957688, 26155016, 27665925, 28723557, 28732596, 29143818, 29875412, 31080011, 31160784, 32268098, 32680882, 32687489, 32744497, 32883864, 32908316, 32995777, 33009412, 33208940, 33289941, 33908345, 35489072, 35732735, 36259929, 36321656, 36951107, 37020024, 37733586, 37802027, 37992713, 38227611, 38287194, 38641729]; Rps21-ps1 [HINT, Wang; PMID 23636399, 25901680, 25957688, 26155016, 27665925, 28723557, 28732596, 29143818, 29875412, 31080011, 31160784, 32268098, 32680882, 32687489, 32744497, 32883864, 32908316, 32995777, 33009412, 33208940, 33289941, 33908345, 35489072, 35732735, 36259929, 36321656, 36951107, 37020024, 37733586, 37802027, 37992713, 38227611, 38287194, 38641729]; Rps7 [HINT, Wang; PMID 23636399, 25901680, 25957688, 26155016, 27665925, 28723557, 28732596, 29143818, 29401259, 29875412, 31080011, 31160784, 32268098, 32680882, 32687489, 32744497, 32883864, 32908316, 32995777, 33009412, 33208940, 33289941, 33908345, 34516797, 35489072, 35732735, 36259929, 36321656, 36951107, 37020024, 37733586, 37802027, 37992713, 38227611, 38287194, 38641729]; Rps7-ps23 [HINT, Wang; PMID 23636399, 25901680, 25957688, 26155016, 27665925, 28723557, 28732596, 29143818, 29401259, 29875412, 31080011, 31160784, 32268098, 32680882, 32687489, 32744497, 32883864, 32908316, 32995777, 33009412, 33208940, 33289941, 33908345, 34516797, 35489072, 35732735, 36259929, 36321656, 36951107, 37020024, 37733586, 37802027, 37992713, 38227611, 38287194, 38641729]

Target: Rps27l
Identifier: P24051
Protein name: Small ribosomal subunit protein eS27-like